Organism: Trametes cinnabarina. Proteins placed by automatic annotation (unreviewed entries).

Sub-pathway: 4-aminobenzoate from chorismate
Step 1 of 2: aminodeoxychorismate synthase (EC 2.6.1.85). Genes: BN946_scf185013.g111 (A0A060SH07)
  chorismate + L-glutamine = 4-amino-4-deoxychorismate + L-glutamate [RHEA:11672]

Sub-pathway: 7,8-dihydrofolate from 2-amino-4-hydroxy-6-hydroxymethyl-7,8-dihydropteridine diphosphate and 4-aminobenzoate
Step 1 of 2: dihydropteroate synthase (EC 2.5.1.15); 2-amino-4-hydroxy-6-hydroxymethyldihydropteridine diphosphokinase (EC 2.7.6.3). Genes: BN946_scf184962.g55 (A0A060SC73)
  (7,8-dihydropterin-6-yl)methyl diphosphate + 4-aminobenzoate = 7,8-dihydropteroate + diphosphate [RHEA:19949]
  6-hydroxymethyl-7,8-dihydropterin + ATP = (7,8-dihydropterin-6-yl)methyl diphosphate + AMP + H(+) [RHEA:11412]

Pathway: tetrahydrofolate biosynthesis (cofactor biosynthesis) in Trametes cinnabarina.
